Protein modification > phosphorylation > protein serine/threonine phosphatase superfamily > PPM/PP2C Mn/Mg-dependent phosphatase families > clade A phosphatase
Anthoceros agrestis, MapMan bin assignment (PLAZA 5.0)

Identifier: 18.4.25.2.1
Parent bin: Protein modification > phosphorylation > protein serine/threonine phosphatase superfamily > PPM/PP2C Mn/Mg-dependent phosphatase families

Genes assigned to this bin (1):
- AagrBONN_evm.TU.Sc2ySwM_228.3241
